A KEGG organism pathway
Organism: Exiguobacterium acetylicum (Prokaryotes > Bacteria > Bacilli > Exiguobacterium)
Genes are placed on KEGG's reference pathway by orthology. The organism may not use every step.

[Reaction sequence 1]
Step 1: Pyruvate + Thiamin diphosphate => 2-(alpha-Hydroxyethyl)thiamine diphosphate. Pyruvate + Thiamin diphosphate <=> 2-(alpha-Hydroxyethyl)thiamine diphosphate + CO2 (R00014, EC 1.2.4.1). Catalysed by pyruvate dehydrogenase E1 component subunit alpha: pdhA (KKI46_11215); pyruvate dehydrogenase E1 component subunit beta: KKI46_11210.
Step 2: 2-(alpha-Hydroxyethyl)thiamine diphosphate + Enzyme N6-(lipoyl)lysine <=> [Dihydrolipoyllysine-residue acetyltransferase] S-acetyldihydrolipoyllysine + Thiamin diphosphate (R03270, EC 1.2.4.1). Catalysed by pyruvate dehydrogenase E1 component subunit alpha: pdhA; pyruvate dehydrogenase E1 component subunit beta: KKI46_11210.
Step 3: [Dihydrolipoyllysine-residue acetyltransferase] S-acetyldihydrolipoyllysine <=> Acetyl-CoA + Enzyme N6-(dihydrolipoyl)lysine. Acetyl-CoA + Enzyme N6-(dihydrolipoyl)lysine <=> CoA + [Dihydrolipoyllysine-residue acetyltransferase] S-acetyldihydrolipoyllysine (R02569, EC 2.3.1.12). Catalysed by pyruvate dehydrogenase E2 component (dihydrolipoyllysine-residue acetyltransferase): KKI46_11205.
- Alternative to steps 1-3: Pyruvate => Acetyl-CoA. Pyruvate + CoA + NAD+ <=> Acetyl-CoA + CO2 + NADH + H+ (R00209, EC 1.2.1.104). Catalysed by pyruvate dehydrogenase E1 component subunit alpha: pdhA; pyruvate dehydrogenase E1 component subunit beta: KKI46_11210; dihydrolipoyl dehydrogenase: KKI46_02225, lpdA (KKI46_05000), lpdA (KKI46_11200); pyruvate dehydrogenase E2 component (dihydrolipoyllysine-residue acetyltransferase): KKI46_11205. Alternatively: 2 Reduced ferredoxin + Acetyl-CoA + CO2 + 2 H+ <=> 2 Oxidized ferredoxin + Pyruvate + CoA (R01196, EC 1.2.7.11). Catalysed by 2-oxoglutarate/2-oxoacid ferredoxin oxidoreductase subunit alpha: KKI46_05560; 2-oxoglutarate/2-oxoacid ferredoxin oxidoreductase subunit beta: KKI46_05565.
Step 4: Enzyme N6-(dihydrolipoyl)lysine <=> Enzyme N6-(lipoyl)lysine. Enzyme N6-(dihydrolipoyl)lysine + NAD+ <=> Enzyme N6-(lipoyl)lysine + NADH + H+ (R07618, EC 1.8.1.4). Catalysed by dihydrolipoyl dehydrogenase: KKI46_02225, lpdA.

[Reaction sequence 2]
Step 1: Acetyl-CoA <=> Acetyl phosphate. Acetyl-CoA + Orthophosphate <=> CoA + Acetyl phosphate (R00230, EC 2.3.1.8). Catalysed by phosphate acetyltransferase: pta (KKI46_01360).
Step 2: Acetyl phosphate <=> Acetate. ATP + Acetate <=> ADP + Acetyl phosphate (R00315, EC 2.7.2.1). Catalysed by acetate kinase: KKI46_12270.

[Further reactions]
- Oxaloacetate <=> (S)-Malate. (S)-Malate + NAD+ <=> Oxaloacetate + NADH + H+ (R00342, EC 1.1.1.37). Catalysed by malate dehydrogenase: mdh (KKI46_12180).
- Phosphoenolpyruvate => Pyruvate. ATP + Pyruvate <=> ADP + Phosphoenolpyruvate (R00200, EC 2.7.1.40). Catalysed by pyruvate kinase: pyk (KKI46_12200).
- Acetyl-CoA + Formate <=> Pyruvate. Acetyl-CoA + Formate <=> CoA + Pyruvate (R00212, EC 2.3.1.54). Catalysed by formate C-acetyltransferase: pflB (KKI46_03370).
- Acetate <=> Acetyl adenylate. ATP + Acetate <=> Diphosphate + Acetyl adenylate (R00316, EC 6.2.1.1). Catalysed by acetyl-CoA synthetase: acsA (KKI46_12330).
- Acetyl adenylate <=> Acetyl-CoA. Acetyl adenylate + CoA <=> AMP + Acetyl-CoA (R00236, EC 6.2.1.1). Catalysed by acetyl-CoA synthetase: acsA.
- Acetyl-CoA => Acetoacetyl-CoA. 2 Acetyl-CoA <=> CoA + Acetoacetyl-CoA (R00238, EC 2.3.1.9). Catalysed by acetyl-CoA C-acetyltransferase: KKI46_06200.
- Pyruvate => Oxaloacetate. ATP + Pyruvate + HCO3- <=> ADP + Orthophosphate + Oxaloacetate (R00344, EC 6.4.1.1). Catalysed by pyruvate carboxylase: KKI46_11120.
- Acetyl-CoA => Malonyl-CoA. ATP + Acetyl-CoA + HCO3- <=> ADP + Orthophosphate + Malonyl-CoA (R00742, EC 6.4.1.2). Catalysed by acetyl-CoA carboxylase, biotin carboxylase subunit: accC (KKI46_04910); acetyl-CoA carboxylase carboxyl transferase subunit alpha: accA (KKI46_12210); acetyl-CoA carboxylase carboxyl transferase subunit beta: accD (KKI46_12215); acetyl-CoA carboxylase biotin carboxyl carrier protein: accB (KKI46_04905).
- Oxaloacetate <=> Phosphoenolpyruvate. ATP + Oxaloacetate <=> ADP + Phosphoenolpyruvate + CO2 (R00341, EC 4.1.1.49). Catalysed by phosphoenolpyruvate carboxykinase (ATP): pckA (KKI46_12560).
- Phosphoenolpyruvate => Pyruvate. Nucleoside triphosphate + Pyruvate <=> NDP + Phosphoenolpyruvate (R02320, EC 2.7.1.40). Catalysed by pyruvate kinase: pyk.
- (S)-Malate <=> Fumarate. (S)-Malate <=> Fumarate + H2O (R01082, EC 4.2.1.2). Catalysed by fumarate hydratase, class II: fumC (KKI46_09865).
- (S)-Malate <=> Oxaloacetate. (S)-Malate + FAD <=> Oxaloacetate + FADH2 (R01257, EC 1.1.5.4). Catalysed by malate dehydrogenase (quinone): KKI46_16195.
- (S)-Lactate <=> Pyruvate. (S)-Lactate + NAD+ <=> Pyruvate + NADH + H+ (R00703, EC 1.1.1.27). Catalysed by L-lactate dehydrogenase: KKI46_04750.
- Acetaldehyde <=> Acetyl-CoA. Acetaldehyde + CoA + NAD+ <=> Acetyl-CoA + NADH + H+ (R00228, EC 1.2.1.10). Catalysed by acetaldehyde dehydrogenase / alcohol dehydrogenase: adhE (KKI46_06540).
- Acetaldehyde <=> Acetate. Acetaldehyde + NAD+ + H2O <=> Acetate + NADH + H+ (R00710, EC 1.2.1.3). Catalysed by aldehyde dehydrogenase (NAD+): KKI46_02290, KKI46_03290.
- Acetaldehyde <=> Acetate. Acetaldehyde + NADP+ + H2O <=> Acetate + NADPH + H+ (R00711, EC 1.2.1.-). Catalysed by aldehyde dehydrogenase: KKI46_09700.
- Ethanol <=> Acetaldehyde. Ethanol + NAD+ <=> Acetaldehyde + NADH + H+ (R00754, EC 1.1.1.1). Catalysed by alcohol dehydrogenase: KKI46_09450; S-(hydroxymethyl)glutathione dehydrogenase / alcohol dehydrogenase: KKI46_12175; acetaldehyde dehydrogenase / alcohol dehydrogenase: adhE.
- (R)-S-Lactoylglutathione => (R)-Lactate. (R)-S-Lactoylglutathione + H2O <=> Glutathione + (R)-Lactate (R01736, EC 3.1.2.6). Catalysed by hydroxyacylglutathione hydrolase: KKI46_02005, KKI46_04785, KKI46_03205.
- Methylglyoxal <=> (S)-Lactaldehyde. (S)-Lactaldehyde + NADP+ <=> Methylglyoxal + NADPH + H+ (R02260, EC 1.1.1.283). Catalysed by methylglyoxal/glyoxal reductase: KKI46_15310.
- (R)-S-Lactoylglutathione <=> Methylglyoxal. (R)-S-Lactoylglutathione <=> Glutathione + Methylglyoxal (R02530, EC 4.4.1.5). Catalysed by lactoylglutathione lyase: KKI46_08090, KKI46_11980.

[Compounds on the reference map, across all species]
Pyruvate; Acetyl-CoA; Acetate; Oxaloacetate; Succinate; Formate; Thiamin diphosphate; Phosphoenolpyruvate; Malonyl-CoA; Acetaldehyde; Fumarate; (S)-Malate; (S)-Lactate; Acetyl phosphate; (R)-Lactate; Acetoacetyl-CoA; (S)-Lactaldehyde; Ethanol; Methylglyoxal; (R)-Lactaldehyde; (R)-2-Hydroxybutane-1,2,4-tricarboxylate; (R)-2-Ethylmalate; alpha-Isopropylmalate; Acetylenedicarboxylate; (R)-S-Lactoylglutathione; 2-Hydroxyethylenedicarboxylate; 2-(alpha-Hydroxyethyl)thiamine diphosphate; Acetyl adenylate; 2-Propylmalate; Enzyme N6-(lipoyl)lysine; Enzyme N6-(dihydrolipoyl)lysine; [Dihydrolipoyllysine-residue acetyltransferase] S-acetyldihydrolipoyllysine

The pathway described above: Pyruvate metabolism - Exiguobacterium acetylicum
KEGG pathway eace00620
Class: Metabolism > Carbohydrate metabolism

[Modules complete in this genome]
- Phosphate acetyltransferase-acetate kinase pathway, acetyl-CoA => acetate (M00579)
- Pyruvate oxidation, pyruvate => acetyl-CoA (M00307)

[Related pathways]
- Glycolysis / Gluconeogenesis; Citrate cycle (TCA cycle); Fatty acid biosynthesis; Alanine, aspartate and glutamate metabolism; Glycine, serine and threonine metabolism; Valine, leucine and isoleucine biosynthesis; Lysine biosynthesis; Glyoxylate and dicarboxylate metabolism; Propanoate metabolism; Butanoate metabolism; Nicotinate and nicotinamide metabolism
